Organism: Beta vulgaris subsp. vulgaris
Source: MapMan bin assignment (MapMan store resource 534)

E3 ligase (1):
bv7_163340_wgfg

MapMan bin: Protein homeostasis > ubiquitin-proteasome system > membrane-associated protein degradation > chloroplast-associated protein degradation (CHLORAD)
Identifier: 19.2.4.3
Parent bin: Protein homeostasis > ubiquitin-proteasome system > membrane-associated protein degradation
Child terms with annotated genes: Protein homeostasis > ubiquitin-proteasome system > membrane-associated protein degradation > chloroplast-associated protein degradation (CHLORAD) > E3 ubiquitin protein ligase (SP1) (1)
